Pathway: Efferocytosis - Undibacterium sp. KW1
KEGG pathway und04148
Organism: Undibacterium sp. KW1 (Prokaryotes > Bacteria > Betaproteobacteria > Undibacterium)
Projected from a reference pathway through KEGG orthologs, so not all of it need apply to this organism.
Only part of this genome's gene assignments is listed here.
Class: Cellular Processes > Transport and catabolism

## Genes
- petA (UNDKW_4938): ubiquinol-cytochrome c reductase iron-sulfur subunit [K00411; EC 7.1.1.8]
- UNDKW_0987: arginase [K01476; EC 3.5.3.1]
- UNDKW_2556: arginase [K01476; EC 3.5.3.1]
